Carbohydrate-active enzymes of one genome, by CAZy family (locus or protein name [GenBank protein]).
Glycoside Hydrolases (GH) in 51 proteins; GlycosylTransferases (GT) in 47 proteins; Carbohydrate Esterases (CE) in 6 proteins; Carbohydrate-Binding Modules (CBM) in 9 proteins

GH1 (2): U12A_03997 (BglB) [QAY46729.1]; U12A_03033 (BglA) [QAY45780.1]
GH2 (3): U12A_00360 (LacZ) [QAY43166.1]; U12A_03319 (EbgA) [QAY46064.1]; U12A_01708 (UidA) [QAY44487.1]
GH3 (2): U12A_01173 (NagZ) [QAY43961.1]; U12A_02315 [QAY45084.1]
GH4 (2): U12A_01825 (ChbF) [QAY44602.1]; U12A_04444 (MelA) [QAY47147.1]
GH8 (1): U12A_03769 (BcsZ) [QAY46505.1]
GH13 (4): U12A_04650 (TreC) [QAY47349.1]; U12A_03812 (MalS) [QAY46547.1]; U12A_01518 (GtfA) [QAY44301.1]; U12A_02068 (AmyA) [QAY44842.1]
GH23 (5): U12A_04809 (SlT) [QAY47504.1]; U12A_00973 (Mltf_1) [QAY43763.1]; U12A_03100 (MltC) [QAY45847.1]; U12A_02708 (Mltf_2) [QAY45469.1]; U12A_01293 (EmtA) [QAY44079.1]
GH23+CBM50+CBM50 (1): U12A_00222 (MltD) [QAY43031.1]
GH24 (1): U12A_01431 (RrrD) [QAY44214.1]
GH25 (1): U12A_02284 (AcM) [QAY45053.1]
GH31 (2): U12A_03932 (YicI) [QAY46667.1]; U12A_00020 [QAY42835.1]
GH32 (1): U12A_02889 (ScrB) [QAY45640.1]
GH33 (1): U12A_00660 [QAY43458.1]
GH37 (2): U12A_03757 (TreF) [QAY46493.1]; U12A_01302 (TreA) [QAY44088.1]
GH38 (1): U12A_00714 (MngB) [QAY43512.1]
GH63 (1): U12A_03323 (YgjK) [QAY46068.1]
GH65 (1): U12A_01525 (KojP) [QAY44308.1]
GH73 (1): U12A_01146 (Flgj_2) (fragment) [QAY43934.1]
GH77 (1): U12A_03646 (MalQ) [QAY46382.1]
GH102 (1): U12A_02926 (MltA) (fragment) [QAY45677.1]
GH103 (1): U12A_02813 (MltB) [QAY45564.1]
GH104 (1): U12A_01227 [QAY44013.1]
GH127 (1): U12A_03828 (Hypba1) [QAY46563.1]
GH186 (2): U12A_01114 (MdoG) [QAY43902.1]; U12A_01579 (MdoD) [QAY44362.1]
GHnc (7): U12A_02938 [QAY45686.1]; U12A_A00051 [QAY42439.1]; U12A_03811 [QAY46546.1]; U12A_D00034 (Virb1) [QAY42779.1]; U12A_C00042 [QAY42704.1]; U12A_B00090 [QAY42656.1]; U12A_01163 (MltG) [QAY43951.1]
GT2 (11): U12A_01115 (MdoH) [QAY43903.1]; U12A_03856 (EpsJ) [QAY46591.1]; U12A_02435 (ArnC) [QAY45203.1]; U12A_02154 (IcaA) [QAY44923.1]; U12A_02246 (WfgD) [QAY45015.1]; U12A_02218 (WbbL) [QAY44987.1]; U12A_04699 (TuaG) (fragment) [QAY47397.1]; U12A_02223 [QAY44992.1]; U12A_01093 (PgaC) [QAY43882.1]; U12A_03771 (BcsA) [QAY46507.1]; U12A_02242 [QAY45011.1]
GT2+GT25 (1): U12A_00255 [QAY43063.1]
GT4 (6): U12A_03868 (Bsha_2) [QAY46603.1]; U12A_02237 (KanE) [QAY45006.1]; U12A_02222 (GlgM) [QAY44991.1]; U12A_02231 (Bsha_1) [QAY45000.1]; U12A_02219 [QAY44988.1]; U12A_03871 (RfaG) [QAY46606.1]
GT5 (1): U12A_03659 (GlgA) [QAY46395.1]
GT8 (2): U12A_03866 (Gspa_2) [QAY46601.1]; U12A_03867 (Gspa_3) [QAY46602.1]
GT9 (4): U12A_03872 (RfaQ) [QAY46607.1]; U12A_03863 [QAY46598.1]; U12A_03860 (RfaF) [QAY46595.1]; U12A_03861 (RfaC) [QAY46596.1]
GT19 (1): U12A_00192 (LpxB) [QAY43007.1]
GT20 (1): U12A_01980 (OtsA) [QAY44757.1]
GT26 (1): U12A_04065 (WecG) [QAY46791.1]
GT28 (1): U12A_00093 (MurG) [QAY42908.1]
GT30 (1): U12A_03873 (WaaA) [QAY46608.1]
GT35 (2): U12A_03658 (Malp_2) [QAY46394.1]; U12A_03647 (Malp_1) [QAY46383.1]
GT51 (4): U12A_00156 (MrcB) [QAY42971.1]; U12A_02675 (PbpC) [QAY45436.1]; U12A_03625 (MrcA) [QAY46361.1]; U12A_03444 (MtgA) [QAY46187.1]
GT56 (1): U12A_04063 (WecF) [QAY46789.1]
GT73 (1): U12A_03864 [QAY46599.1]
GT83 (1): U12A_02438 (ArnT) [QAY45206.1]
GT107+GT107 (1): U12A_03188 [QAY45934.1]
GT119 (2): U12A_00092 (FtsW) [QAY42907.1]; U12A_00617 (MrdB) [QAY43422.1]
GT120 (1): U12A_04064 (WzyE) [QAY46790.1]
GT121 (1): U12A_03862 (RfaL) [QAY46597.1]
GT140 (1): U12A_03192 [QAY45938.1]
GTnc (1): U12A_02244 [QAY45013.1]
CE4+GH153 (1): U12A_01094 (PgaB) [QAY43883.1]
CE8 (1): U12A_00756 (YbhC) [QAY43547.1]
CE9 (2): U12A_03375 (Naga_2) [QAY46120.1]; U12A_00655 (Naga_1) [QAY43453.1]
CE11 (1): U12A_00099 (LpxC) [QAY42914.1]
CEnc (1): U12A_04725 (Nans_4) [QAY47423.1]
CBM5+CBM5+CBM5+CBM5+CBM5+GH18 (1): U12A_03572 (ChiA) [QAY46308.1]
CBM34+GH13 (1): U12A_00407 (MalZ) [QAY43213.1]
CBM48+GH13 (2): U12A_03661 (GlgX) [QAY46397.1]; U12A_03662 (GlgB) [QAY46398.1]
CBM50 (4): U12A_02858 (Nlpd_1) [QAY45609.1]; U12A_01941 (MepM) [QAY44718.1]; U12A_02775 [QAY45531.1]; U12A_02995 (Nlpd_2) [QAY45742.1]

This is Escherichia coli U12A.